Pyridoxal 5'-phosphate biosynthesis in Halonotius aquaticus

Class: Cofactor biosynthesis. Proteins placed by automatic annotation (unreviewed entries).

Member: pyridoxal 5'-phosphate synthase (glutamine hydrolyzing) (EC 4.3.3.6). Genes: pdxS (DM826_10810, A0A3A6PUX9)
  aldehydo-D-ribose 5-phosphate + D-glyceraldehyde 3-phosphate + L-glutamine = pyridoxal 5'-phosphate + L-glutamate + phosphate + 3 H2O + H(+) [RHEA:31507]
Member: pyridoxal 5'-phosphate synthase (glutamine hydrolyzing) (EC 4.3.3.6); glutaminase (EC 3.5.1.2). Genes: pdxT (DM826_03265, A0A3A6PPF6)
  aldehydo-D-ribose 5-phosphate + D-glyceraldehyde 3-phosphate + L-glutamine = pyridoxal 5'-phosphate + L-glutamate + phosphate + 3 H2O + H(+) [RHEA:31507]
  L-glutamine + H2O = L-glutamate + NH4(+) [RHEA:15889]
